AMP biosynthesis via salvage pathway in Tepidimonas aquatica

Class: Purine metabolism. Proteins placed by automatic annotation (unreviewed entries).

Sub-pathway: AMP from ADP
Step 1 of 1: adenylate kinase (EC 2.7.4.3). Genes: adk (Taqua_01052, A0A554WPS7)
  AMP + ATP = 2 ADP [RHEA:12973]

Sub-pathway: AMP from adenine
Step 1 of 1: adenine phosphoribosyltransferase (EC 2.4.2.7). Genes: apt (Taqua_02520, A0A554W5G3)
  AMP + diphosphate = 5-phospho-alpha-D-ribose 1-diphosphate + adenine [RHEA:16609]
